Carbohydrate-active enzymes of one genome, by CAZy family (locus or protein name [GenBank protein]).
Glycoside Hydrolases (GH) in 66 proteins; GlycosylTransferases (GT) in 40 proteins; Polysaccharide Lyases (PL) in 1 proteins; Carbohydrate Esterases (CE) in 5 proteins; Carbohydrate-Binding Modules (CBM) in 13 proteins

GH1 (8): EJB20_01645 [QIH90211.1]; EJB20_14175 [QIH92498.1]; EJB20_23525 [QIH94180.1]; EJB20_14675 [QIH92591.1]; EJB20_16830 [QIH92990.1]; EJB20_19430 [QIH93448.1]; EJB20_15735 [QIH92791.1]; EJB20_15645 [QIH92775.1]
GH2 (1): EJB20_17440 [QIH93092.1]
GH3 (2): EJB20_00155 [QIH89937.1]; EJB20_23485 (BglX) [QIH94173.1]
GH4 (7): EJB20_17860 [QIH93165.1]; EJB20_26875 [QIH95036.1]; EJB20_07330 [QIH91243.1]; EJB20_10190 [QIH91758.1]; EJB20_08070 [QIH91380.1]; EJB20_25805 [QIH94825.1]; EJB20_10565 [QIH91824.1]
GH5+CBM35 (1): EJB20_15640 [QIH92774.1]
GH8 (2): EJB20_11275 [QIH91952.1]; EJB20_11235 [QIH91945.1]
GH13 (4): EJB20_21935 [QIH93893.1]; EJB20_18765 [QIH93325.1]; EJB20_10980 [QIH91899.1]; EJB20_07320 (TreC) [QIH91241.1]
GH18 (1): EJB20_26695 [QIH95002.1]
GH19 (1): EJB20_26190 [QIH94912.1]
GH23 (5): EJB20_06200 [QIH91043.1]; EJB20_13835 (MltC) [QIH94499.1]; EJB20_21310 [QIH93781.1]; EJB20_16510 (MltF) [QIH92927.1]; EJB20_08395 [QIH91443.1]
GH23+CBM50+CBM50 (1): EJB20_05030 [QIH90828.1]
GH24 (1): EJB20_22805 [QIH94047.1]
GH31 (2): EJB20_01620 [QIH90206.1]; EJB20_10555 [QIH91822.1]
GH32 (2): EJB20_03495 [QIH90542.1]; EJB20_14615 [QIH94509.1]
GH36 (1): EJB20_09640 [QIH91656.1]
GH37 (2): EJB20_21300 [QIH93779.1]; EJB20_11340 (TreF) [QIH91964.1]
GH42 (2): EJB20_07510 [QIH91279.1]; EJB20_03945 [QIH90626.1]
GH43 (1): EJB20_05610 [QIH90931.1]
GH43+CBM91 (2): EJB20_13740 [QIH92419.1]; EJB20_06905 [QIH91166.1]
GH53 (1): EJB20_03950 [QIH90627.1]
GH77 (1): EJB20_11775 [QIH92049.1]
GH78 (1): EJB20_19040 [QIH93372.1]
GH102 (1): EJB20_15135 [QIH92678.1]
GH103 (1): EJB20_15820 [QIH92808.1]
GH105 (1): EJB20_21770 [QIH93866.1]
GH186 (2): EJB20_00375 (MdoG) [QIH94389.1]; EJB20_19340 [QIH93430.1]
GHnc (7): EJB20_22850 [QIH94054.1]; EJB20_22460 [QIH93985.1]; EJB20_27710 [QIH95181.1]; EJB20_10985 [QIH91900.1]; EJB20_18275 [QIH93238.1]; EJB20_25860 [QIH94836.1]; EJB20_00200 (YceG) [QIH89946.1]
GT2 (10): EJB20_00370 (MdoH) [QIH89975.1]; EJB20_08015 (PgaC) [QIH91369.1]; EJB20_11460 [QIH91987.1]; EJB20_23175 [QIH94115.1]; EJB20_11215 (BcsA) [QIH91941.1]; EJB20_10775 [QIH91862.1]; EJB20_11265 [QIH94482.1]; EJB20_10785 [QIH91864.1]; EJB20_23090 [QIH94099.1]; EJB20_10850 [QIH91876.1]
GT4 (3): EJB20_23160 [QIH94112.1]; EJB20_10795 [QIH91866.1]; EJB20_10790 [QIH91865.1]
GT5 (1): EJB20_11720 (GlgA) [QIH92038.1]
GT9 (5): EJB20_10825 (RfaC) [QIH91871.1]; EJB20_10830 (RfaF) [QIH91872.1]; EJB20_26595 [QIH94982.1]; EJB20_10800 (RfaQ) [QIH91867.1]; EJB20_10810 (fragment) [QIH91869.1]
GT19 (1): EJB20_05185 [QIH90851.1]
GT20 (1): EJB20_21785 [QIH93869.1]
GT26 (1): EJB20_09150 [QIH91569.1]
GT28 (1): EJB20_05710 (MurG) [QIH90951.1]
GT30 (1): EJB20_10780 [QIH91863.1]
GT35 (2): EJB20_11770 [QIH92048.1]; EJB20_11725 [QIH92039.1]
GT51 (4): EJB20_16680 [QIH92960.1]; EJB20_11870 [QIH92067.1]; EJB20_05345 [QIH90882.1]; EJB20_12660 [QIH92218.1]
GT56 (1): EJB20_09160 [QIH91571.1]
GT73 (1): EJB20_10820 [QIH91870.1]
GT83 (1): EJB20_11475 [QIH91990.1]
GT99+GT2+GTnc (1): EJB20_23075 [QIH94096.1]
GT119 (2): EJB20_05715 (FtsW) [QIH90952.1]; EJB20_02645 (RodA) [QIH90383.1]
GT120 (1): EJB20_09155 [QIH91570.1]
GT121 (1): EJB20_10815 [QIH94476.1]
PL22 (1): EJB20_14590 [QIH92575.1]
CE4 (1): EJB20_18495 (PuuE) [QIH93276.1]
CE4+GH153 (1): EJB20_08010 (PgaB) [QIH91368.1]
CE8 (1): EJB20_01965 [QIH90274.1]
CE9 (1): EJB20_02480 [QIH90360.1]
CE11 (1): EJB20_05680 [QIH90945.1]
CBM34+GH13 (1): EJB20_04395 [QIH90712.1]
CBM41+CBM48+GH13 (1): EJB20_05365 (PulA) [QIH90885.1]
CBM48+GH13 (2): EJB20_11705 [QIH92035.1]; EJB20_11710 (GlgX) [QIH92036.1]
CBM50 (4): EJB20_18130 (LysM) [QIH93211.1]; EJB20_21680 (MepM) [QIH93848.1]; EJB20_15455 (NlpD) [QIH92738.1]; EJB20_14250 [QIH92512.1]

Together, these records describe Klebsiella pneumoniae 6.